MapMan bin: Amino acid metabolism > biosynthesis > pyruvate family > pyruvate-derived amino acids > valine/leucine/isoleucine aminotransferase
Species: Durio zibethinus
Database: MapMan bin assignment (PLAZA 5.0)
Identifier: 4.1.3.2.4
Parent bin: Amino acid metabolism > biosynthesis > pyruvate family > pyruvate-derived amino acids

Genes assigned to this bin (7):
- Duzib187G1136
- Duzib132G0175
- Duzib093G0140
- Duzib052G1044
- Duzib116G0326
- Duzib264G0251
- Duzib132G0936
